Fatty acid activation in Saccharibacillus sacchari DSM 19268
Subsystem of EMBL GEMs Saccharibacillus sacchari DSM 19268, a genome-scale metabolic model of Saccharibacillus sacchari DSM 19268. It holds 3 reactions and 1 gene.
The model file names no subsystems; reactions are grouped by the subsystem or pathway that their identifiers have in BiGG, VMH, KEGG or MetaCyc, so a group may be only a fragment of its pathway.

reaction | equation | compartment | EC | gene rule | PMID
FACOAL160: Fatty acid  CoA ligase  hexadecanoate | ATP + Coenzyme A + Hexadecanoate (n-C16:0) => AMP + Palmitoyl-CoA (n-C16:0CoA) + Diphosphate | cytosol | 6.2.1.3 | WP_051507104.1 | -
FACOAL161: Fatty acid  CoA ligase  hexadecenoate | ATP + Coenzyme A + Hexadecenoate (n-C16:1) => AMP + Hexadecenoyl-CoA (n-C16:1CoA) + Diphosphate | cytosol | - | WP_051507104.1 | -
FACOAL181: Fatty acid  CoA ligase  octadecenoate | ATP + Coenzyme A + Octadecenoate (n-C18:1) => AMP + Octadecenoyl-CoA (n-C18:1CoA) + Diphosphate | cytosol | - | WP_051507104.1 | -